EIF5A hypusination in Leucocoprinus leucothites

Class: Protein modification. Proteins placed by automatic annotation (unreviewed entries).

Member: deoxyhypusine monooxygenase (EC 1.14.99.29). Genes: LIA1 (D9756_004709, A0A8H5LKF7)
  [eIF5A protein]-deoxyhypusine + AH2 + O2 = [eIF5A protein]-hypusine + A + H2O [RHEA:14101]
